Organism: Durio zibethinus
Source: MapMan bin assignment (PLAZA 5.0)

Genes assigned to this bin (2):
- Duzib205G0192
- Duzib068G1001

MapMan bin: Cell cycle organisation > cell cycle control > cyclin-dependent regulation > cyclin-dependent protein kinase complex > catalytic component CDKC
Identifier: 13.1.1.2.3
Parent bin: Cell cycle organisation > cell cycle control > cyclin-dependent regulation > cyclin-dependent protein kinase complex
